S-adenosylmethioninamine biosynthesis in Magnusiomyces paraingens

Class: Amine and polyamine biosynthesis. Proteins placed by automatic annotation (unreviewed entries).

Other members. Genes: SAPINGB_P000304 (A0A5E8AZI3)
